A KEGG organism pathway
Organism: Bradyrhizobium sp. BTAi1 (Prokaryotes > Bacteria > Alphaproteobacteria > Bradyrhizobium)
The steps and any description are KEGG's general ones. This genome's genes are matched to them by orthology.

Reactions:
L-Tyrosine => L-Tyrosyl-tRNA(Tyr). ATP + L-Tyrosine + tRNA(Tyr) <=> AMP + Diphosphate + L-Tyrosyl-tRNA(Tyr) (R02918, EC 6.1.1.1). Catalysed by tyrosyl-tRNA synthetase: tyrS (BBta_3960).
L-Alanine => L-Alanyl-tRNA. ATP + L-Alanine + tRNA(Ala) <=> AMP + Diphosphate + L-Alanyl-tRNA (R03038, EC 6.1.1.7). Catalysed by alanyl-tRNA synthetase: alaS (BBta_5448).
L-Arginine => L-Arginyl-tRNA(Arg). ATP + L-Arginine + tRNA(Arg) <=> AMP + Diphosphate + L-Arginyl-tRNA(Arg) (R03646, EC 6.1.1.19). Catalysed by arginyl-tRNA synthetase: argS (BBta_4423).
L-Asparaginyl-tRNA(Asn) => L-Aspartyl-tRNA(Asn). L-Asparaginyl-tRNA(Asn) + L-Glutamate + Orthophosphate + ADP <=> L-Aspartyl-tRNA(Asn) + L-Glutamine + ATP + H2O (R04212, EC 6.3.5.6). Catalysed by aspartyl-tRNA(Asn)/glutamyl-tRNA(Gln) amidotransferase subunit A: BBta_7145, BBta_2934, gatA (BBta_4711), BBta_5261, BBta_7198, BBta_2561; aspartyl-tRNA(Asn)/glutamyl-tRNA(Gln) amidotransferase subunit B: gatB (BBta_4709); aspartyl-tRNA(Asn)/glutamyl-tRNA(Gln) amidotransferase subunit C: gatC (BBta_4713).
L-Cysteine => L-Cysteinyl-tRNA(Cys). ATP + L-Cysteine + tRNA(Cys) <=> AMP + Diphosphate + L-Cysteinyl-tRNA(Cys) (R03650, EC 6.1.1.16). Catalysed by cysteinyl-tRNA synthetase: cysS (BBta_3498).
L-Glutamine => Glutaminyl-tRNA. ATP + L-Glutamine + tRNA(Gln) <=> AMP + Diphosphate + Glutaminyl-tRNA (R03652, EC 6.1.1.18). Catalysed by glutaminyl-tRNA synthetase: glnS (BBta_4500).
Glutaminyl-tRNA => L-Glutamyl-tRNA(Gln). Glutaminyl-tRNA + L-Glutamate + Orthophosphate + ADP <=> L-Glutamyl-tRNA(Gln) + L-Glutamine + ATP + H2O (R03905, EC 6.3.5.7). Catalysed by aspartyl-tRNA(Asn)/glutamyl-tRNA(Gln) amidotransferase subunit A: BBta_7145, BBta_2934, gatA, BBta_5261, BBta_7198, BBta_2561; aspartyl-tRNA(Asn)/glutamyl-tRNA(Gln) amidotransferase subunit B: gatB; aspartyl-tRNA(Asn)/glutamyl-tRNA(Gln) amidotransferase subunit C: gatC.
Glycine => Glycyl-tRNA(Gly). ATP + Glycine + tRNA(Gly) <=> AMP + Diphosphate + Glycyl-tRNA(Gly) (R03654, EC 6.1.1.14). Catalysed by glycyl-tRNA synthetase alpha chain: glyQ (BBta_2355); glycyl-tRNA synthetase beta chain: glyS (BBta_2357).
L-Histidine => L-Histidyl-tRNA(His). ATP + L-Histidine + tRNA(His) <=> AMP + Diphosphate + L-Histidyl-tRNA(His) (R03655, EC 6.1.1.21). Catalysed by histidyl-tRNA synthetase: hisS (BBta_1740).
L-Isoleucine => L-Isoleucyl-tRNA(Ile). ATP + L-Isoleucine + tRNA(Ile) <=> AMP + Diphosphate + L-Isoleucyl-tRNA(Ile) (R03656, EC 6.1.1.5). Catalysed by isoleucyl-tRNA synthetase: ileS (BBta_1716).
L-Leucine => L-Leucyl-tRNA. ATP + L-Leucine + tRNA(Leu) <=> AMP + Diphosphate + L-Leucyl-tRNA (R03657, EC 6.1.1.4). Catalysed by leucyl-tRNA synthetase: leuS (BBta_0171).
L-Lysine => L-Lysyl-tRNA. ATP + L-Lysine + tRNA(Lys) <=> AMP + Diphosphate + L-Lysyl-tRNA (R03658, EC 6.1.1.6). Catalysed by lysyl-tRNA synthetase, class I: lysS (BBta_0790).
L-Methionine => L-Methionyl-tRNA. ATP + L-Methionine + tRNA(Met) <=> AMP + Diphosphate + L-Methionyl-tRNA (R03659, EC 6.1.1.10). Catalysed by methionyl-tRNA synthetase: BBta_4100.
L-Methionyl-tRNA + 10-Formyltetrahydrofolate <=> Tetrahydrofolate + N-Formylmethionyl-tRNA (R03940, EC 2.1.2.9). Catalysed by methionyl-tRNA formyltransferase: fmt (BBta_7336), BBta_4344, BBta_3156.
L-Phenylalanine => L-Phenylalanyl-tRNA(Phe). ATP + L-Phenylalanine + tRNA(Phe) <=> AMP + Diphosphate + L-Phenylalanyl-tRNA(Phe) (R03660, EC 6.1.1.20). Catalysed by phenylalanyl-tRNA synthetase alpha chain: pheS (BBta_0214); phenylalanyl-tRNA synthetase beta chain: pheT (BBta_0212).
L-Proline => L-Prolyl-tRNA(Pro). ATP + L-Proline + tRNA(Pro) <=> AMP + Diphosphate + L-Prolyl-tRNA(Pro) (R03661, EC 6.1.1.15). Catalysed by prolyl-tRNA synthetase: proS (BBta_4531).
L-Serine => L-Seryl-tRNA(Ser). ATP + L-Serine + tRNA(Ser) <=> AMP + Diphosphate + L-Seryl-tRNA(Ser) (R03662, EC 6.1.1.11). Catalysed by seryl-tRNA synthetase: serS (BBta_4414).
L-Threonine => L-Threonyl-tRNA(Thr). ATP + L-Threonine + tRNA(Thr) <=> AMP + Diphosphate + L-Threonyl-tRNA(Thr) (R03663, EC 6.1.1.3). Catalysed by threonyl-tRNA synthetase: thrS (BBta_5204).
L-Tryptophan => L-Tryptophanyl-tRNA(Trp). ATP + L-Tryptophan + tRNA(Trp) <=> AMP + Diphosphate + L-Tryptophanyl-tRNA(Trp) (R03664, EC 6.1.1.2). Catalysed by tryptophanyl-tRNA synthetase: trpS (BBta_0038).
L-Valine => L-Valyl-tRNA(Val). ATP + L-Valine + tRNA(Val) <=> AMP + Diphosphate + L-Valyl-tRNA(Val) (R03665, EC 6.1.1.9). Catalysed by valyl-tRNA synthetase: valS (BBta_3947).
L-Aspartate => L-Aspartyl-tRNA(Asp). tRNA(Asp) + L-Aspartate + ATP <=> L-Aspartyl-tRNA(Asp) + Diphosphate + AMP (R05577, EC 6.1.1.12). Catalysed by aspartyl-tRNA synthetase: aspS (BBta_3864).
L-Glutamate => L-Glutamyl-tRNA(Glu). tRNA(Glu) + L-Glutamate + ATP <=> L-Glutamyl-tRNA(Glu) + Diphosphate + AMP (R05578, EC 6.1.1.17). Catalysed by glutamyl-tRNA synthetase: gltX (BBta_4501).
L-Serine => L-Seryl-tRNA(Sec). ATP + L-Serine + tRNA(Sec) <=> AMP + Diphosphate + L-Seryl-tRNA(Sec) (R08218, EC 6.1.1.11). Catalysed by seryl-tRNA synthetase: serS.

Other genes on the map:
BBta_tRNA1: tRNA-Ala [K14218]
BBta_tRNA3: tRNA-Ala [K14218]
BBta_tRNA10: tRNA-Ala [K14218]
BBta_tRNA18: tRNA-Ala [K14218]
BBta_tRNA31: tRNA-Arg [K14219]
BBta_tRNA46: tRNA-Arg [K14219]
BBta_tRNA30: tRNA-Arg [K14219]
BBta_tRNA24: tRNA-Arg [K14219]
BBta_tRNA32: tRNA-Arg [K14219]
BBta_tRNA44: tRNA-Asn [K14220]
BBta_tRNA43: tRNA-Asp [K14221]
BBta_tRNA45: tRNA-Cys [K14222]
BBta_tRNA49: tRNA-Gln [K14223]
BBta_tRNA16: tRNA-Gln [K14223]
BBta_tRNA34: tRNA-Glu [K14224]
BBta_tRNA19: tRNA-Glu [K14224]
BBta_tRNA37: tRNA-Gly [K14225]
BBta_tRNA7: tRNA-Gly [K14225]
BBta_tRNA4: tRNA-Gly [K14225]
BBta_tRNA33: tRNA-His [K14226]
BBta_tRNA17: tRNA-Ile [K14227]
BBta_tRNA9: tRNA-Ile [K14227]
BBta_tRNA50: tRNA-Leu [K14228]
BBta_tRNA2: tRNA-Leu [K14228]
BBta_tRNA41: tRNA-Leu [K14228]
BBta_tRNA39: tRNA-Leu [K14228]
BBta_tRNA26: tRNA-Leu [K14228]
BBta_tRNA35: tRNA-Lys [K14229]
BBta_tRNA22: tRNA-Lys [K14229]
BBta_tRNA14: tRNA-Met [K14230]
BBta_tRNA11: tRNA-Met [K14230]
BBta_tRNA27: tRNA-Met [K14230]
BBta_tRNA8: tRNA-Phe [K14231]
BBta_tRNA15: tRNA-Pro [K14232]
BBta_tRNA40: tRNA-Pro [K14232]
BBta_tRNA20: tRNA-Pro [K14232]
BBta_tRNA5: tRNA-Ser [K14233]
BBta_tRNA21: tRNA-Ser [K14233]
BBta_tRNA23: tRNA-Ser [K14233]
BBta_tRNA6: tRNA-Ser [K14233]
BBta_tRNA52: tRNA-Thr [K14234]
BBta_tRNA51: tRNA-Thr [K14234]
BBta_tRNA25: tRNA-Thr [K14234]
BBta_tRNA38: tRNA-Trp [K14235]
BBta_tRNA36: tRNA-Tyr [K14236]
BBta_tRNA28: tRNA-Val [K14237]
BBta_tRNA42: tRNA-Val [K14237]
BBta_tRNA13: tRNA-Val [K14237]

The pathway described above: Aminoacyl-tRNA biosynthesis - Bradyrhizobium sp. BTAi1
KEGG pathway bbt00970
Class: Genetic Information Processing > Translation
